A KEGG organism pathway
Organism: Persicimonas caeni (Prokaryotes > Bacteria > Deltaproteobacteria > Persicimonas)
Projected from a reference pathway through KEGG orthologs, so not all of it need apply to this organism.

[Reactions]
- 3-Methyl-2-oxobutanoic acid => L-Valine. L-Valine + 2-Oxoglutarate <=> 3-Methyl-2-oxobutanoic acid + L-Glutamate (R01214, EC 2.6.1.42). Catalysed by branched-chain amino acid aminotransferase: FRD00_21950.
- (S)-3-Methyl-2-oxopentanoic acid => L-Isoleucine. L-Isoleucine + 2-Oxoglutarate <=> (S)-3-Methyl-2-oxopentanoic acid + L-Glutamate (R02199, EC 2.6.1.42). Catalysed by branched-chain amino acid aminotransferase: FRD00_21950.
- L-Threonine => 2-Oxobutanoate. L-Threonine <=> 2-Oxobutanoate + Ammonia (R00996, EC 4.3.1.19). Catalysed by threonine dehydratase: FRD00_04500.
- 3-Methyl-2-oxobutanoic acid => L-Valine. L-Valine + H2O + NAD+ <=> 3-Methyl-2-oxobutanoic acid + Ammonia + NADH + H+ (R01434, EC 1.4.1.9). Catalysed by leucine dehydrogenase: FRD00_21620, FRD00_23530.
- (S)-3-Methyl-2-oxopentanoic acid => L-Isoleucine. L-Isoleucine + NAD+ + H2O <=> (S)-3-Methyl-2-oxopentanoic acid + Ammonia + NADH + H+ (R02196, EC 1.4.1.9). Catalysed by leucine dehydrogenase: FRD00_21620, FRD00_23530.
- L-Leucine <=> 4-Methyl-2-oxopentanoate. L-Leucine + H2O + NAD+ <=> 4-Methyl-2-oxopentanoate + Ammonia + NADH + H+ (R01088, EC 1.4.1.9). Catalysed by leucine dehydrogenase: FRD00_21620, FRD00_23530.
- L-Leucine <=> 4-Methyl-2-oxopentanoate. L-Leucine + 2-Oxoglutarate <=> 4-Methyl-2-oxopentanoate + L-Glutamate (R01090, EC 2.6.1.42). Catalysed by branched-chain amino acid aminotransferase: FRD00_21950.

Name of this pathway: Valine, leucine and isoleucine biosynthesis - Persicimonas caeni
KEGG pathway pcay00290
Class: Metabolism > Amino acid metabolism
